EMBL GEMs Aminobacterium mobile DSM 12262: Vitamins and Cofactor Biosynthesis
Organism: Aminobacterium mobile DSM 12262
6 reactions and 4 genes.
The model file names no subsystems; reactions are grouped by the subsystem or pathway that their identifiers have in BiGG, VMH, KEGG or MetaCyc, so a group may be only a fragment of its pathway.

- Coenzyme A + H2O => 2 H+ + Pantetheine 4'-phosphate + Adenosine 3',5'-bisphosphate in the cytosol. Acyl Carrier Protein Synthase (EC 3.6.1.-), encoded by WP_024822447.1.
- 4-Amino-5-hydroxymethyl-2-methylpyrimidine + CTP => 4-Amino-2-methyl-5-phosphomethylpyrimidine + CDP + H+ in the cytosol. Hydroxymethylpyrimidine kinase (CTP), encoded by WP_024822920.1.
- 4-Amino-5-hydroxymethyl-2-methylpyrimidine + UTP => 4-Amino-2-methyl-5-phosphomethylpyrimidine + H+ + UDP in the cytosol. Hydroxymethylpyrimidine kinase (UTP), encoded by WP_024822920.1.
- 4-Amino-5-hydroxymethyl-2-methylpyrimidine + GTP => 4-Amino-2-methyl-5-phosphomethylpyrimidine + GDP + H+ in the cytosol. Hydroxymethylpyrimidine kinase (GTP), encoded by WP_024822920.1.
- 2-C-methyl-D-erythritol 2,4-cyclodiphosphate + H+ + Ferredoxin (reduced form 4:2) => 1-hydroxy-2-methyl-2-(E)-butenyl 4-diphosphate + H2O + Ferredoxin (oxidized form 4:2) in the cytosol. 2C-methyl-D-erythritol 2,4 cyclodiphosphate dehydratase, encoded by WP_024822303.1.
- D-4'-Phosphopantothenate + CTP + L-Cysteine => N-((R)-4-Phosphopantothenoyl)-L-cysteine + CDP + H+ + Phosphate in the cytosol. Phosphopantothenate-cysteine ligase (EC 6.3.2.5), encoded by WP_034326285.1.

Genes: WP_024822447.1, WP_024822920.1, WP_024822303.1, WP_034326285.1